Inorganic Ion Transport and Metabolism in Sphingobium xenophagum NBRC 107872
Subsystem of EMBL GEMs Sphingobium xenophagum NBRC 107872, a genome-scale metabolic model of Sphingobium xenophagum NBRC 107872. It holds 30 reactions and 29 genes.
The model file names no subsystems; reactions are grouped by the subsystem or pathway that their identifiers have in BiGG, VMH, KEGG or MetaCyc, so a group may be only a fragment of its pathway.

1. Arsenate reductase (ASR), EC 1.20.4.1
   Arsenate + 2 Reduced glutathione => Arsenite + Oxidized glutathione + H2O  (cytosol)
   Genes: WP_019053744.1

2. Calcium (Ca+2) transport out via proton antiport (periplasm) (CA2t3pp)
   Calcium [cytosol] + H+ [periplasm] => H+ [cytosol] + Calcium [periplasm]

3. Chloride transport out via proton antiport (2:1) (periplasm) (CLt3_2pp)
   H+ [cytosol] + 2 Chloride [periplasm] => 2 Chloride [cytosol] + H+ [periplasm]
   Genes: WP_019054130.1

4. Cobalt (Co+2) transport out via proton antiport (periplasm) (COBALT2t3pp)
   Co2+ [cytosol] + H+ [periplasm] => H+ [cytosol] + Co2+ [periplasm]
   Genes: WP_026149988.1

5. Cuprous Oxidase (Cu+1) (CU1Opp), EC 1.16.3
   4 Cu+ + 4 H+ + O2 => 4 Cu2+ + 2 H2O  (periplasm)
   Genes: WP_019053298.1 or WP_019053898.1 or WP_019054721.1

6. Copper (Cu+2) ABC transporter (periplasm) (CU2abcpp), EC 3.6.3.4
   ATP [cytosol] + Cu2+ [cytosol] + H2O [cytosol] => ADP [cytosol] + H+ [cytosol] + Phosphate [cytosol] + Cu2+ [periplasm]
   Genes: WP_008831364.1

7. Iron (II) transport via ABC system (periplasm) (FE2abcpp)
   ATP [cytosol] + H2O [cytosol] + Fe2+ [periplasm] => ADP [cytosol] + Fe2+ [cytosol] + H+ [cytosol] + Phosphate [cytosol]
   Genes: WP_019051710.1 or WP_026149379.1

8. Fe-enterobactin transport via ABC system (periplasm) (FEENTERabcpp), EC 3.6.3.34
   ATP [cytosol] + H2O [cytosol] + Fe-enterobactin [periplasm] => ADP [cytosol] + Fe-enterobactin [cytosol] + H+ [cytosol] + Phosphate [cytosol]

9. Fe-enterobactin reduction (Fe(III)-unloading) (FEENTERR1)
   FADH2 + 2 Fe-enterobactin => 2 Enterochelin + FAD + 2 Fe2+ + 2 H+  (cytosol)

10. Enterochelin transport (secretion periplasm) (FEENTERtex)
   Enterochelin [periplasm] + H+ [periplasm] => H+ [cytosol] + Enterochelin [extracellular space]
   Genes: WP_019051819.1 or WP_019053394.1

11. Ferroxidase (FEROpp), EC 1.16.3.1
   4 Fe2+ + 4 H+ + O2 => 4 Fe3+ + 2 H2O  (periplasm)
   Genes: WP_019053298.1 or WP_019053898.1 or WP_019054721.1

12. Magnesium (Mg+2) ABC transporter (ubtake, periplasm) (MG2uabcpp), EC 3.6.3.2
   ATP [cytosol] + H2O [cytosol] + Magnesium [periplasm] => ADP [cytosol] + H+ [cytosol] + Magnesium [cytosol] + Phosphate [cytosol]
   Genes: WP_019054248.1

13. Manganese (Mn+2) transport out via proton antiport (periplasm) (MN2t3pp)
   Mn2+ [cytosol] + H+ [periplasm] => H+ [cytosol] + Mn2+ [periplasm]
   Genes: WP_026149988.1

14. Molybdate transport via ABC system (periplasm) (MOBDabcpp), EC 3.6.3.29
   ATP [cytosol] + H2O [cytosol] + Molybdate [periplasm] => ADP [cytosol] + H+ [cytosol] + Molybdate [cytosol] + Phosphate [cytosol]
   Genes: WP_019052671.1 and WP_019052672.1 and WP_019053737.1

15. Sodium proton antiporter (H:NA is 2) (periplasm) (NAt3_2pp)
   Sodium [cytosol] + 2 H+ [periplasm] => 2 H+ [cytosol] + Sodium [periplasm]
   Genes: WP_026149822.1

16. Sodium transport out via proton antiport (cytoplasm to periplasm) (NAt3pp)
   Sodium [cytosol] + H+ [periplasm] => H+ [cytosol] + Sodium [periplasm]
   Genes: WP_019053343.1 or WP_019054132.1 or WP_043145927.1

17. Ammonia reversible transport (periplasm) (NH4tpp)
   Ammonium [periplasm] <=> Ammonium [cytosol]
   Genes: WP_019053816.1 or WP_019054512.1 (can also be spontaneous)

18. Nickle (Ni+2) transport out via proton antiport (periplasm) (NI2t3pp)
   Nickel [cytosol] + H+ [periplasm] => H+ [cytosol] + Nickel [periplasm]
   Genes: WP_026149988.1

19. NO transport (diffusion) (NOtpp)
   Nitric oxide [periplasm] <=> Nitric oxide [cytosol]
   Genes: none (spontaneous)

20. O2 transport via diffusion (periplasm) (O2tpp)
   O2 [periplasm] <=> O2 [cytosol]
   Genes: none (spontaneous)

21. Phosphate reversible transport via symport (periplasm) (PIt2rpp)
   H+ [periplasm] + Phosphate [periplasm] <=> H+ [cytosol] + Phosphate [cytosol]
   Genes: CJD35_RS08190

22. Salmochelin S4 Fe III transport via ABC system periplasm (SALCHS4FEabcpp)
   ATP [cytosol] + H2O [cytosol] + Salmochelin-S4-Fe-III [periplasm] => ADP [cytosol] + H+ [cytosol] + Phosphate [cytosol] + Salmochelin-S4-Fe-III [cytosol]

23. Salmochelin S4 Fe III reduction Fe III unloading (SALCHS4FER1)
   FADH2 + 2 Salmochelin-S4-Fe-III => FAD + 2 Fe2+ + 2 H+ + 2 Salmochelin-S4  (cytosol)

24. Salmochelin S4 transport secretion periplasm (SALCHS4tex)
   H+ [periplasm] + Salmochelin-S4 [periplasm] => H+ [cytosol] + Salmochelin-S4 [extracellular space]

25. Sulfate transport via ABC system (periplasm) (SULabcpp), EC 3.6.3.25
   ATP [cytosol] + H2O [cytosol] + Sulfate [periplasm] => ADP [cytosol] + H+ [cytosol] + Phosphate [cytosol] + Sulfate [cytosol]
   Genes: WP_019052671.1 and WP_019052672.1 and WP_019053737.1

26. Potassium ABC transporter (periplasm) (Kabcpp), EC 3.6.3.12
   ATP [cytosol] + H2O [cytosol] + Potassium [periplasm] => ADP [cytosol] + H+ [cytosol] + Potassium [cytosol] + Phosphate [cytosol]
   Genes: WP_019052774.1 and WP_019052775.1 and WP_026149622.1

27. Potassium transport out via proton antiport (periplasm) (Kt3pp)
   Potassium [cytosol] + H+ [periplasm] => H+ [cytosol] + Potassium [periplasm]
   Genes: WP_019051487.1 or WP_019051785.1 or WP_019053343.1

28. Potassium transport in via proton symport (periplasm) (Kt2pp)
   H+ [periplasm] + Potassium [periplasm] => H+ [cytosol] + Potassium [cytosol]
   Genes: CJD35_RS12765 or WP_026149591.1

29. Zinc (Zn+2) transport out via proton antiport (periplasm) (ZN2t3pp)
   Zinc [cytosol] + H+ [periplasm] => H+ [cytosol] + Zinc [periplasm]
   Genes: WP_026149988.1

30. Zinc transport in via permease (no H+) (ZN2tpp)
   Zinc [periplasm] => Zinc [cytosol]

Genes: WP_019053744.1, WP_019054130.1, WP_026149988.1, WP_019053298.1, WP_019053898.1, WP_019054721.1, WP_008831364.1, WP_019051710.1, WP_026149379.1, WP_019051819.1, WP_019053394.1, WP_019052774.1, WP_019052775.1, WP_026149622.1, CJD35_RS12765, WP_026149591.1, WP_019051487.1, WP_019051785.1, WP_019053343.1, WP_019054248.1, WP_019052671.1, WP_019052672.1, WP_019053737.1, WP_026149822.1, WP_019054132.1, WP_043145927.1, WP_019053816.1, WP_019054512.1, CJD35_RS08190